Arginine biosynthesis - Bathycoccus prasinos
KEGG pathway bpg00220
Organism: Bathycoccus prasinos (Eukaryotes > Plants > Green algae > Mamiellophyceae)
Genes are placed on KEGG's reference pathway by orthology. The organism may not use every step.
Class: Metabolism > Amino acid metabolism

Ornithine biosynthesis, glutamate => ornithine (module M00028, complete in this genome):
1) L-Glutamate => N-Acetyl-L-glutamate. Acetyl-CoA + L-Glutamate <=> CoA + N-Acetyl-L-glutamate (R00259, EC 2.3.1.1). Catalysed by glutamate N-acetyltransferase / amino-acid N-acetyltransferase: Bathy01g07200; amino-acid N-acetyltransferase: Bathy01g07010.
2) N-Acetyl-L-glutamate => N-Acetyl-L-glutamate 5-phosphate. ATP + N-Acetyl-L-glutamate <=> ADP + N-Acetyl-L-glutamate 5-phosphate (R02649, EC 2.7.2.8). Catalysed by acetylglutamate kinase: Bathy12g01680.
3) N-Acetyl-L-glutamate 5-phosphate => N-Acetyl-L-glutamate 5-semialdehyde. N-Acetyl-L-glutamate 5-semialdehyde + Orthophosphate + NADP+ <=> N-Acetyl-L-glutamate 5-phosphate + NADPH + H+ (R03443, EC 1.2.1.38). Catalysed by N-acetyl-gamma-glutamyl-phosphate reductase: Bathy12g00930.
4) N-Acetyl-L-glutamate 5-semialdehyde => N-Acetylornithine. N-Acetylornithine + 2-Oxoglutarate <=> N-Acetyl-L-glutamate 5-semialdehyde + L-Glutamate (R02283, EC 2.6.1.11). Catalysed by acetylornithine aminotransferase: Bathy12g03110.
5) N-Acetylornithine => L-Ornithine. N-Acetylornithine + H2O <=> Acetate + L-Ornithine (R00669, EC 3.5.1.16). Catalysed by acetylornithine deacetylase: Bathy03g01940. Alternatively: N-Acetylornithine + L-Glutamate <=> L-Ornithine + N-Acetyl-L-glutamate (R02282, EC 2.3.1.35). Catalysed by glutamate N-acetyltransferase / amino-acid N-acetyltransferase: Bathy01g07200.

Arginine biosynthesis, ornithine => arginine (module M00844, complete in this genome):
1) Carbamoyl phosphate + L-Ornithine => L-Citrulline. Carbamoyl phosphate + L-Ornithine <=> Orthophosphate + L-Citrulline (R01398, EC 2.1.3.3). Catalysed by ornithine carbamoyltransferase: Bathy01g01340.
2) L-Citrulline + L-Aspartate => N-(L-Arginino)succinate. ATP + L-Citrulline + L-Aspartate <=> AMP + Diphosphate + N-(L-Arginino)succinate (R01954, EC 6.3.4.5). Catalysed by argininosuccinate synthase: Bathy16g02340.
3) N-(L-Arginino)succinate => L-Arginine + Fumarate. N-(L-Arginino)succinate <=> Fumarate + L-Arginine (R01086, EC 4.3.2.1). Catalysed by argininosuccinate lyase: Bathy09g04510.

Ornithine-ammonia cycle (module M00978, partly present):
1) Ammonia => L-Glutamine. ATP + L-Glutamate + Ammonia <=> ADP + Orthophosphate + L-Glutamine (R00253, EC 6.3.1.2). Catalysed by glutamine synthetase: Bathy01g02790.
2) L-Glutamine => Carbamoyl phosphate. 2 ATP + L-Glutamine + HCO3- + H2O <=> 2 ADP + Orthophosphate + L-Glutamate + Carbamoyl phosphate (R00575, EC 6.3.5.5). Catalysed by carbamoyl-phosphate synthase large subunit: Bathy01g05430; carbamoyl-phosphate synthase small subunit: Bathy06g00480.
3) Carbamoyl phosphate => L-Citrulline. Reaction R01398 (Bathy01g01340), as in step 1 of module M00844.
4) L-Citrulline => N-(L-Arginino)succinate. Reaction R01954 (Bathy16g02340), as in step 2 of module M00844.
5) N-(L-Arginino)succinate => L-Arginine. Reaction R01086 (Bathy09g04510), as in step 3 of module M00844.
6) L-Arginine => CO2 + Ammonia. Reaction R13308. No gene is listed for this step.

Further reactions:
- N-Acetyl-L-citrulline => L-Citrulline. N-Acetyl-L-citrulline + H2O <=> Acetate + L-Citrulline (R09107, EC 3.5.1.16). Catalysed by acetylornithine deacetylase: Bathy03g01940.
- L-Arginine <=> L-Citrulline. 2 L-Arginine + 4 Oxygen + 3 NADPH + 3 H+ <=> 2 Nitric oxide + 2 L-Citrulline + 3 NADP+ + 4 H2O (R00557, EC 1.14.13.39). Catalysed by nitric oxide-associated protein 1, plant: Bathy06g04850.
- L-Glutamine => Ammonia. L-Glutamine + H2O <=> L-Glutamate + Ammonia (R00256, EC 6.3.5.5). Catalysed by carbamoyl-phosphate synthase large subunit: Bathy01g05430; carbamoyl-phosphate synthase small subunit: Bathy06g00480.
- Urea => Ammonia + HCO3-. Urea + 2 H2O <=> HCO3- + 2 Ammonia (R13420, EC 3.5.1.5). Catalysed by urease: Bathy01g06280.
- 2-Oxoglutarate => L-Glutamate. L-Alanine + 2-Oxoglutarate <=> Pyruvate + L-Glutamate (R00258, EC 2.6.1.2). Catalysed by alanine transaminase: Bathy09g02960.
- 2-Oxoglutarate => L-Glutamate. L-Aspartate + 2-Oxoglutarate <=> Oxaloacetate + L-Glutamate (R00355, EC 2.6.1.1). Catalysed by aspartate aminotransferase, mitochondrial: Bathy12g02090.

Modules complete in this genome:
- Ornithine biosynthesis, glutamate => ornithine (M00028)
- Arginine biosynthesis, ornithine => arginine (M00844)
